# One carbon pool by folate - Caldicellulosiruptor obsidiansis
KEGG pathway cob00670
Organism: Caldicellulosiruptor obsidiansis (Prokaryotes > Bacteria > other Bacillota > Caldicellulosiruptor)
Derived from the reference map by orthology, which does not show that the pathway is active here.
Class: Metabolism > Metabolism of cofactors and vitamins

## C1-unit interconversion, prokaryotes (module M00140, complete in this genome)
1) Tetrahydrofolate <=> 5,10-Methylenetetrahydrofolate. 5,10-Methylenetetrahydrofolate + Glycine + H2O <=> Tetrahydrofolate + L-Serine (R00945, EC 2.1.2.1). Catalysed by glycine hydroxymethyltransferase: COB47_1465.
2) 5,10-Methylenetetrahydrofolate <=> 5,10-Methenyltetrahydrofolate. 5,10-Methylenetetrahydrofolate + NADP+ <=> 5,10-Methenyltetrahydrofolate + NADPH (R01220, EC 1.5.1.5). Catalysed by methylenetetrahydrofolate dehydrogenase (NADP+) / methenyltetrahydrofolate cyclohydrolase: COB47_1531.
3) 5,10-Methenyltetrahydrofolate <=> 10-Formyltetrahydrofolate. 5,10-Methenyltetrahydrofolate + H2O <=> 10-Formyltetrahydrofolate + H+ (R01655, EC 3.5.4.9). Catalysed by methylenetetrahydrofolate dehydrogenase (NADP+) / methenyltetrahydrofolate cyclohydrolase: COB47_1531.
4) 10-Formyltetrahydrofolate <=> Tetrahydrofolate. Tetrahydrofolate + Formate + ATP <=> ADP + Orthophosphate + 10-Formyltetrahydrofolate (R00943, EC 6.3.4.3). Catalysed by formate--tetrahydrofolate ligase: COB47_1986.

## Further reactions
- 5-Methyltetrahydrofolate <=> Tetrahydrofolate. 5-Methyltetrahydrofolate + L-Homocysteine <=> Tetrahydrofolate + L-Methionine (R00946, EC 2.1.1.13). Catalysed by methionine synthase / methylenetetrahydrofolate reductase (NADH): COB47_0290.
- 5,10-Methylenetetrahydrofolate <=> Tetrahydrofolate. 5,10-Methylenetetrahydrofolate + dUMP + NADPH + H+ <=> Tetrahydrofolate + dTMP + NADP+ (R06613, EC 2.1.1.148). Catalysed by thymidylate synthase (FAD): COB47_1814.
- 5,10-Methylenetetrahydrofolate => 5-Methyltetrahydrofolate. 5-Methyltetrahydrofolate + NAD+ <=> 5,10-Methylenetetrahydrofolate + NADH + H+ (R07168, EC 1.5.1.54). Catalysed by methionine synthase / methylenetetrahydrofolate reductase (NADH): COB47_0290.
- Folinic acid => 5,10-Methenyltetrahydrofolate. ATP + Folinic acid + H+ <=> ADP + Orthophosphate + 5,10-Methenyltetrahydrofolate (R02301, EC 6.3.3.2). Catalysed by 5-formyltetrahydrofolate cyclo-ligase: COB47_1297.
- 5,10-Methenyltetrahydrofolate => Tetrahydrofolate. 5'-Phosphoribosylglycinamide + 5,10-Methenyltetrahydrofolate + H2O <=> 5'-Phosphoribosyl-N-formylglycinamide + Tetrahydrofolate (R04326, EC 2.1.2.2). Catalysed by phosphoribosylglycinamide formyltransferase 1: COB47_1108.
- 10-Formyltetrahydrofolate => Tetrahydrofolate. L-Methionyl-tRNA + 10-Formyltetrahydrofolate <=> Tetrahydrofolate + N-Formylmethionyl-tRNA (R03940, EC 2.1.2.9). Catalysed by methionyl-tRNA formyltransferase: COB47_1485.
- 10-Formyltetrahydrofolate <=> Tetrahydrofolate. 10-Formyltetrahydrofolate + 5'-Phosphoribosylglycinamide <=> Tetrahydrofolate + 5'-Phosphoribosyl-N-formylglycinamide (R04325, EC 2.1.2.2). Catalysed by phosphoribosylglycinamide formyltransferase 1: COB47_1108.
- 10-Formyltetrahydrofolate <=> Tetrahydrofolate. 10-Formyltetrahydrofolate + 1-(5'-Phosphoribosyl)-5-amino-4-imidazolecarboxamide <=> Tetrahydrofolate + 1-(5'-Phosphoribosyl)-5-formamido-4-imidazolecarboxamide (R04560, EC 2.1.2.3). Catalysed by phosphoribosylaminoimidazolecarboxamide formyltransferase / IMP cyclohydrolase: COB47_1109.

## Modules complete in this genome
- C1-unit interconversion, prokaryotes (M00140)
